Organism: Homo sapiens

Components:
N4BP1 (NEDD4-binding protein 1, UniProt O75113)
HARS1 (Histidine--tRNA ligase, cytoplasmic, UniProt P12081)
SP3 (Transcription factor Sp3, UniProt Q02447)
NR2C2AP (Nuclear receptor 2C2-associated protein, UniProt Q86WQ0)
SGCZ (Zeta-sarcoglycan, UniProt Q96LD1)
PLXNA4 (Plexin-A4, UniProt Q9HCM2)

hu.MAP: huMAP3_06141.1
Evidence: machine learning method evidence used in automatic assertion (ECO:0008004)

Complex: Predicted complex HARS1-N4BP1-NR2C2AP-PLXNA4 and others
Complex Portal accession: CPX-20580